# Selenocompound metabolism - Kangiella profundi
KEGG pathway kpd00450
Organism: Kangiella profundi (Prokaryotes > Bacteria > other Gammaproteobacteria > Kangiella)
Genes are placed on KEGG's reference pathway by orthology. The organism may not use every step.
Class: Metabolism > Metabolism of other amino acids

[Reactions]
  Selenate => Adenylyl selenate. ATP + Selenate <=> Diphosphate + Adenylyl selenate (R04929, EC 2.7.7.4). Catalysed by sulfate adenylyltransferase subunit 1: CW740_04300; sulfate adenylyltransferase subunit 2: CW740_04295.
  Se-Methyl-L-selenocysteine => Methaneselenol. Se-Methyl-L-selenocysteine + H2O <=> Pyruvate + Ammonia + Methaneselenol (R09366, EC 4.4.1.1). Catalysed by cystathionine gamma-lyase: CW740_08245.
  L-Selenocysteine => L-Selenocystathionine. O-Phosphorylhomoserine + L-Selenocysteine <=> L-Selenocystathionine + Orthophosphate (R04944, EC 2.5.1.48). Catalysed by cystathionine gamma-synthase: metB (CW740_04795).
  Selenohomocysteine => L-Selenomethionine. Selenohomocysteine + 5-Methyltetrahydropteroyltri-L-glutamate <=> L-Selenomethionine + Tetrahydropteroyltri-L-glutamate (R09365, EC 2.1.1.13). Catalysed by 5-methyltetrahydrofolate--homocysteine methyltransferase: CW740_04830.
  L-Selenomethionine => Methaneselenol. L-Selenomethionine + H2O <=> Methaneselenol + Ammonia + 2-Oxobutanoate (R04770, EC 4.4.1.1, 4.4.1.11). Catalysed by cystathionine gamma-lyase: CW740_08245; methionine-gamma-lyase: megL (CW740_06770).
  L-Selenomethionine => Selenomethionyl-tRNA(Met). ATP + L-Selenomethionine + tRNA(Met) <=> AMP + Diphosphate + Selenomethionyl-tRNA(Met) (R04773, EC 6.1.1.10). Catalysed by methionyl-tRNA synthetase: metG (CW740_04395).
  L-Selenocysteine => L-Selenocystathionine. O-Succinyl-L-homoserine + L-Selenocysteine <=> L-Selenocystathionine + Succinate (R04946, EC 2.5.1.48). Catalysed by cystathionine gamma-synthase: metB.
  Selenite => Hydrogen selenide. Hydrogen selenide + 3 NADP+ + 3 H2O <=> Selenite + 3 NADPH + 5 H+ (R03596, EC 1.8.1.9). Catalysed by thioredoxin reductase (NADPH): trxB (CW740_05310).
  Methylselenic acid => Methaneselenol. 2 NADPH + 2 H+ + Methylselenic acid <=> 2 NADP+ + 2 H2O + Methaneselenol (R09372, EC 1.8.1.9). Catalysed by thioredoxin reductase (NADPH): trxB.
